IMP biosynthesis via de novo pathway in Seonamhaeicola maritimus

Class: Purine metabolism. Proteins placed by automatic annotation (unreviewed entries).

Sub-pathway: IMP from 5-formamido-1-(5-phospho-D-ribosyl)imidazole-4-carboxamide
Step 1 of 1: IMP cyclohydrolase (EC 3.5.4.10); phosphoribosylaminoimidazolecarboxamide formyltransferase (EC 2.1.2.3). Genes: purH (FUA22_08235, A0A5C7GG64)
  IMP + H2O = 5-formamido-1-(5-phospho-D-ribosyl)imidazole-4-carboxamide [RHEA:18445]
  (6R)-10-formyltetrahydrofolate + 5-amino-1-(5-phospho-beta-D-ribosyl)imidazole-4-carboxamide = 5-formamido-1-(5-phospho-D-ribosyl)imidazole-4-carboxamide + (6S)-5,6,7,8-tetrahydrofolate [RHEA:22192]

Sub-pathway: N(1)-(5-phospho-D-ribosyl)glycinamide from 5-phospho-alpha-D-ribose 1-diphosphate
Step 2 of 2: phosphoribosylamine--glycine ligase (EC 6.3.4.13). Genes: purD (FUA22_11295, A0A5C7GHV4)
  5-phospho-beta-D-ribosylamine + glycine + ATP = N(1)-(5-phospho-beta-D-ribosyl)glycinamide + ADP + phosphate + H(+) [RHEA:17453]

Sub-pathway: N(2)-formyl-N(1)-(5-phospho-D-ribosyl)glycinamide from N(1)-(5-phospho-D-ribosyl)glycinamide (10-formyl THF route)
Step 1 of 1: phosphoribosylglycinamide formyltransferase 1 (EC 2.1.2.2). Genes: FUA22_12175 (A0A5C7GIR3)
  N(1)-(5-phospho-beta-D-ribosyl)glycinamide + (6R)-10-formyltetrahydrofolate = N(2)-formyl-N(1)-(5-phospho-beta-D-ribosyl)glycinamide + (6S)-5,6,7,8-tetrahydrofolate + H(+) [RHEA:15053]

Sub-pathway: 5-amino-1-(5-phospho-D-ribosyl)imidazole from N(2)-formyl-N(1)-(5-phospho-D-ribosyl)glycinamide
Step 1 of 2: phosphoribosylformylglycinamidine synthase (EC 6.3.5.3). Genes: purL (FUA22_15965, A0A5C7GE33)
  N(2)-formyl-N(1)-(5-phospho-beta-D-ribosyl)glycinamide + L-glutamine + ATP + H2O = 2-formamido-N(1)-(5-O-phospho-beta-D-ribosyl)acetamidine + L-glutamate + ADP + phosphate + H(+) [RHEA:17129]
Step 2 of 2: phosphoribosylformylglycinamidine cyclo-ligase (EC 6.3.3.1). Genes: FUA22_15625 (A0A5C7GE90)
  2-formamido-N(1)-(5-O-phospho-beta-D-ribosyl)acetamidine + ATP = 5-amino-1-(5-phospho-beta-D-ribosyl)imidazole + ADP + phosphate + H(+) [RHEA:23032]

Sub-pathway: 5-amino-1-(5-phospho-D-ribosyl)imidazole-4-carboxylate from 5-amino-1-(5-phospho-D-ribosyl)imidazole (N5-CAIR route)
Step 1 of 2: 5-(carboxyamino)imidazole ribonucleotide synthase (EC 6.3.4.18). Genes: purK (FUA22_18275, A0A5C7GDC6)
  5-amino-1-(5-phospho-beta-D-ribosyl)imidazole + hydrogencarbonate + ATP = 5-carboxyamino-1-(5-phospho-D-ribosyl)imidazole + ADP + phosphate + 2 H(+) [RHEA:19317]
Step 2 of 2: 5-(carboxyamino)imidazole ribonucleotide mutase (EC 5.4.99.18). Genes: purE (FUA22_18280, A0A5C7GDI3)
  5-carboxyamino-1-(5-phospho-D-ribosyl)imidazole + H(+) = 5-amino-1-(5-phospho-D-ribosyl)imidazole-4-carboxylate [RHEA:13193]

Sub-pathway: 5-amino-1-(5-phospho-D-ribosyl)imidazole-4-carboxamide from 5-amino-1-(5-phospho-D-ribosyl)imidazole-4-carboxylate
Step 1 of 2: phosphoribosylaminoimidazolesuccinocarboxamide synthase (EC 6.3.2.6). Genes: purC (FUA22_14050, A0A5C7GF65)
  5-amino-1-(5-phospho-D-ribosyl)imidazole-4-carboxylate + L-aspartate + ATP = (2S)-2-[5-amino-1-(5-phospho-beta-D-ribosyl)imidazole-4-carboxamido]succinate + ADP + phosphate + 2 H(+) [RHEA:22628]
Step 2 of 2: adenylosuccinate lyase (EC 4.3.2.2). Genes: purB (FUA22_05615, A0A5C7GLZ0)
  (2S)-2-[5-amino-1-(5-phospho-beta-D-ribosyl)imidazole-4-carboxamido]succinate = 5-amino-1-(5-phospho-beta-D-ribosyl)imidazole-4-carboxamide + fumarate [RHEA:23920]
  N(6)-(1,2-dicarboxyethyl)-AMP = fumarate + AMP [RHEA:16853]

Sub-pathway: formate from 10-formyl-5,6,7,8-tetrahydrofolate
Step 1 of 1: formyltetrahydrofolate deformylase (EC 3.5.1.10). Genes: purU (FUA22_15670, A0A5C7GFD9)
  (6R)-10-formyltetrahydrofolate + H2O = (6S)-5,6,7,8-tetrahydrofolate + formate + H(+) [RHEA:19833]
